(R)-mevalonate degradation in Marinilactibacillus piezotolerans

Class: Metabolic intermediate metabolism. Proteins placed by automatic annotation (unreviewed entries).

Sub-pathway: (S)-3-hydroxy-3-methylglutaryl-CoA from (R)-mevalonate
Step 1 of 1: hydroxymethylglutaryl-CoA reductase (EC 1.1.1.88). Genes: SAMN04488569_102019 (A0A1I3YAB5)
  (R)-mevalonate + 2 NAD(+) + CoA = (3S)-3-hydroxy-3-methylglutaryl-CoA + 2 NADH + 2 H(+) [RHEA:14833]
